L-valine biosynthesis in Streptococcus pantholopis

Class: Amino-acid biosynthesis. Proteins placed by automatic annotation (unreviewed entries).

Sub-pathway: L-valine from pyruvate
Step 1 of 4: acetolactate synthase (EC 2.2.1.6). Genes: A0O21_07785 (A0A172Q8U0), A0O21_07780 (A0A172Q8Z7)
  2 pyruvate + H(+) = (2S)-2-acetolactate + CO2 [RHEA:25249]
Step 2 of 4: ketol-acid reductoisomerase (NADP(+)) (EC 1.1.1.86); ketol-acid reductoisomerase [NAD(P)(+)] (EC 1.1.1.383). Genes: ilvC (A0O21_07775, A0A172Q8Z2)
  (2R)-2,3-dihydroxy-3-methylbutanoate + NADP(+) = (2S)-2-acetolactate + NADPH + H(+) [RHEA:22068]
  (2R,3R)-2,3-dihydroxy-3-methylpentanoate + NADP(+) = (S)-2-ethyl-2-hydroxy-3-oxobutanoate + NADPH + H(+) [RHEA:13493]
Step 3 of 4: dihydroxy-acid dehydratase (EC 4.2.1.9). Genes: ilvD (A0O21_08500, A0A172Q9C9)
  (2R,3R)-2,3-dihydroxy-3-methylpentanoate = (S)-3-methyl-2-oxopentanoate + H2O [RHEA:27694]
  (2R)-2,3-dihydroxy-3-methylbutanoate = 3-methyl-2-oxobutanoate + H2O [RHEA:24809]
Step 4 of 4: branched-chain-amino-acid transaminase (EC 2.6.1.42). Genes: A0O21_05065 (A0A172Q7M8)
  L-valine + 2-oxoglutarate = 3-methyl-2-oxobutanoate + L-glutamate [RHEA:24813]
  L-leucine + 2-oxoglutarate = 4-methyl-2-oxopentanoate + L-glutamate [RHEA:18321]
  L-isoleucine + 2-oxoglutarate = (S)-3-methyl-2-oxopentanoate + L-glutamate [RHEA:24801]
